Pathway: Various types of N-glycan biosynthesis - Molothrus aeneus (bronzed cowbird)
KEGG pathway maen00513
Organism: Molothrus aeneus (bronzed cowbird) (Eukaryotes > Animals > Birds > Passeriformes)
Projected from a reference pathway through KEGG orthologs, so not all of it need apply to this organism.
Only part of this genome's gene assignments is listed here.
Class: Metabolism > Glycan biosynthesis and metabolism

[Reactions]
* (Glc)3 (GlcNAc)2 (Man)9 (PP-Dol)1 + Protein asparagine => Dolichyl diphosphate + (Glc)3 (GlcNAc)2 (Man)9 (Asn)1. Protein asparagine + G00008 <=> Dolichyl diphosphate + G00009 (R05976, EC 2.4.99.18). Catalysed by dolichyl-diphosphooligosaccharide---protein glycosyltransferase subunit 4: OST4 (136555119); dolichyl-diphosphooligosaccharide---protein glycosyltransferase: STT3B (136560026), STT3A (136565635); dolichyl-diphosphooligosaccharide---protein glycosyltransferase subunit 1 (ribophorin I): RPN1 (136561753); dolichyl-diphosphooligosaccharide---protein glycosyltransferase subunit 2 (ribophorin II): RPN2 (136563948); dolichyl-diphosphooligosaccharide---protein glycosyltransferase subunit DAD1/OST2: DAD1 (136567336); dolichyl-diphosphooligosaccharide---protein glycosyltransferase subunit DDOST/WBP1: DDOST (136565545); dolichyl-diphosphooligosaccharide---protein glycosyltransferase subunit MAGT1/TUSC3: TUSC3 (136556037), MAGT1 (136562701); oligosaccharyltransferase complex subunit OSTC: OSTC (136555957); dolichyl-diphosphooligosaccharide--protein glycosyltransferase subunit KCP2: KRTCAP2 (136568080).
* (GlcNAc)2 (Man)9 (Asn)1 => (GlcNAc)2 (Man)8 (Asn)1. H2O + G00011 <=> D-Mannose + G10694 (R06722, EC 3.2.1.209). Catalysed by endoplasmic reticulum Man9GlcNAc2 1,2-alpha-mannosidase: MAN1B1 (136564837).
* (GlcNAc)2 (Man)8 (Asn)1 => (GlcNAc)2 (Man)5 (Asn)1. G10694 + 3 H2O <=> G00012 + 3 D-Mannose (R12479, EC 3.2.1.113). Catalysed by mannosyl-oligosaccharide alpha-1,2-mannosidase: MAN1A1 (136554792), MAN1C1 (136566049), MAN1A2 (136571618).
* (GlcNAc)3 (Man)5 (Asn)1 => (GlcNAc)3 (Man)3 (Asn)1. G00013 + 2 H2O <=> G00014 + 2 alpha-D-Mannose (R05984, EC 3.2.1.114). Catalysed by alpha-mannosidase II: MAN2A2 (136562144), MAN2A1 (136568762).
* (GlcNAc)3 (Man)3 (Asn)1 => (GlcNAc)4 (Man)3 (Asn)1. UDP-N-acetyl-D-glucosamine + G00014 <=> UDP + G00015 (R05985, EC 2.4.1.143). Catalysed by alpha-1,6-mannosyl-glycoprotein beta-1,2-N-acetylglucosaminyltransferase: MGAT2 (136557910).
* (GlcNAc)4 (Man)3 (Asn)1 => Core fucose. GDP-L-fucose + G00015 <=> GDP + Core fucose (R05988, EC 2.4.1.68). Catalysed by glycoprotein 6-alpha-L-fucosyltransferase: FUT8 (136557770).
* Core fucose => (Gal)2 (GlcNAc)4 (LFuc)1 (Man)3 (Asn)1. 2 UDP-D-galactose + Core fucose <=> 2 UDP + G00017 (R05989, EC 2.4.1.38). Catalysed by beta-1,4-galactosyltransferase 1: B4GALT1 (136568984); beta-1,4-galactosyltransferase 2: B4GALT2 (136560385); beta-1,4-galactosyltransferase 3: B4GALT3 (136568371), 136569016.
* (GlcNAc)3 (Man)3 (Asn)1 => (GlcNAc)3 (LFuc)1 (Man)3 (Asn)1. GDP-L-fucose + G00014 <=> GDP + G10770 (R09319, EC 2.4.1.68). Catalysed by glycoprotein 6-alpha-L-fucosyltransferase: FUT8.
* (Gal)1 (GlcNAc)3 (LFuc)1 (Man)3 (Asn)1 => (Gal)1 (GlcNAc)2 (LFuc)1 (Man)3 (Asn)1. G13057 + H2O <=> N-Acetyl-D-glucosamine + G13058 (R09323, EC 3.2.1.52). Catalysed by hexosaminidase: 136563372, HEXD (136566465).
* UDP-N-acetyl-D-glucosamine + N-Acetyl-D-glucosaminyldiphosphodolichol <=> UDP + N,N'-Chitobiosyldiphosphodolichol (R05970, EC 2.4.1.141). Catalysed by beta-1,4-N-acetylglucosaminyltransferase: ALG13 (136562777); beta-1,4-N-acetylglucosaminyltransferase: ALG14 (136560228).
* GDP-D-mannose + N,N'-Chitobiosyldiphosphodolichol <=> GDP + G00003 (R05972, EC 2.4.1.142). Catalysed by beta-1,4-mannosyltransferase: ALG1 (136563599).
* GDP-D-mannose + G00003 <=> GDP + G00004 (R05973, EC 2.4.1.132). Catalysed by alpha-1,3/alpha-1,6-mannosyltransferase: ALG2 (136554197).
* UDP-N-acetyl-D-glucosamine + G00015 <=> UDP + G00020 (R05987, EC 2.4.1.145). Catalysed by alpha-1,3-mannosylglycoprotein beta-1,4-N-acetylglucosaminyltransferase A/B: MGAT4A (136553580), MGAT4D (136555880), MGAT4B (136563050).
* G00005 + GDP-D-mannose <=> G10526 + GDP (R06127, EC 2.4.1.131). Catalysed by alpha-1,2-mannosyltransferase: ALG11 (136553429).
* G10526 + GDP-D-mannose <=> G00006 + GDP (R06128, EC 2.4.1.131). Catalysed by alpha-1,2-mannosyltransferase: ALG11.
* GDP-D-mannose + G00004 <=> GDP + G00005 (R06238, EC 2.4.1.257). Catalysed by alpha-1,3/alpha-1,6-mannosyltransferase: ALG2.
* Dolichyl phosphate D-mannose + G00006 <=> Dolichyl phosphate + G10595 (R06258, EC 2.4.1.258). Catalysed by alpha-1,3-mannosyltransferase: ALG3 (136560934).
* Dolichyl phosphate D-mannose + G10596 <=> Dolichyl phosphate + G10597 (R06260, EC 2.4.1.260). Catalysed by alpha-1,6-mannosyltransferase: ALG12 (136557150).
* Dolichyl phosphate D-mannose + G10597 <=> Dolichyl phosphate + G00007 (R06261, EC 2.4.1.261). Catalysed by alpha-1,2-mannosyltransferase: ALG9 (136565630).

[Interactions and regulation (reference wiring, genes placed by orthology)]
* MAN1B1 is linked to MAN1A1/MAN1C1/MAN1A2 (relation type not given).
* MAN2A2/MAN2A1 is linked to MGAT2 (relation type not given).

[Other genes on the map]
* ST3GAL3 (136559910): N-acetyllactosaminide alpha-2,3-sialyltransferase (sialyltransferase 6) [K00781; EC 2.4.3.6]
* CHST8 (136561332): carbohydrate 4-sulfotransferase 8 [K09672; EC 2.8.2.-]
* MGAT4C (136556469): alpha-1,3-mannosylglycoprotein beta-1,4-N-acetylglucosaminyltransferase C [K13748; EC 2.4.1.201, 2.4.1.145]

[Modules complete in this genome]
* N-glycosylation by oligosaccharyltransferase (M00072)
